# Pyruvate metabolism - Syngnathoides biaculeatus (alligator pipefish)
KEGG pathway sbia00620
Organism: Syngnathoides biaculeatus (alligator pipefish) (Eukaryotes > Animals > Fishes > other Teleostei)
Genes are placed on KEGG's reference pathway by orthology. The organism may not use every step.
Class: Metabolism > Carbohydrate metabolism

Pyruvate oxidation, pyruvate => acetyl-CoA (module M00307, complete in this genome)
Step 1: Pyruvate + Thiamin diphosphate => 2-(alpha-Hydroxyethyl)thiamine diphosphate. Pyruvate + Thiamin diphosphate <=> 2-(alpha-Hydroxyethyl)thiamine diphosphate + CO2 (R00014, EC 1.2.4.1). Catalysed by pyruvate dehydrogenase E1 component subunit alpha: 133491907, 133492201, 133492437; pyruvate dehydrogenase E1 component subunit beta: pdhb (133507572).
Step 2: 2-(alpha-Hydroxyethyl)thiamine diphosphate + Enzyme N6-(lipoyl)lysine <=> [Dihydrolipoyllysine-residue acetyltransferase] S-acetyldihydrolipoyllysine + Thiamin diphosphate (R03270, EC 1.2.4.1). Catalysed by pyruvate dehydrogenase E1 component subunit alpha: 133491907, 133492201, 133492437; pyruvate dehydrogenase E1 component subunit beta: pdhb.
Step 3: [Dihydrolipoyllysine-residue acetyltransferase] S-acetyldihydrolipoyllysine <=> Acetyl-CoA + Enzyme N6-(dihydrolipoyl)lysine. Acetyl-CoA + Enzyme N6-(dihydrolipoyl)lysine <=> CoA + [Dihydrolipoyllysine-residue acetyltransferase] S-acetyldihydrolipoyllysine (R02569, EC 2.3.1.12). Catalysed by pyruvate dehydrogenase E2 component (dihydrolipoyllysine-residue acetyltransferase): dlat (133492079).
Alternative to steps 1-3: Pyruvate => Acetyl-CoA. Pyruvate + CoA + NAD+ <=> Acetyl-CoA + CO2 + NADH + H+ (R00209, EC 1.2.1.104). Catalysed by pyruvate dehydrogenase E1 component subunit alpha: 133491907, 133492201, 133492437; pyruvate dehydrogenase E1 component subunit beta: pdhb; dihydrolipoyl dehydrogenase: dldh (133511746); pyruvate dehydrogenase E2 component (dihydrolipoyllysine-residue acetyltransferase): dlat.
Step 4: Enzyme N6-(dihydrolipoyl)lysine <=> Enzyme N6-(lipoyl)lysine. Enzyme N6-(dihydrolipoyl)lysine + NAD+ <=> Enzyme N6-(lipoyl)lysine + NADH + H+ (R07618, EC 1.8.1.4). Catalysed by dihydrolipoyl dehydrogenase: dldh.

Further reactions
(S)-Malate <=> Pyruvate + CO2. (S)-Malate + NADP+ <=> Pyruvate + CO2 + NADPH + H+ (R00216, EC 1.1.1.40). Catalysed by malate dehydrogenase (oxaloacetate-decarboxylating)(NADP+): me1 (133500241).
Oxaloacetate <=> (S)-Malate. (S)-Malate + NAD+ <=> Oxaloacetate + NADH + H+ (R00342, EC 1.1.1.37). Catalysed by malate dehydrogenase: 133506774, 133510281; malate dehydrogenase: mdh2 (133500384).
Phosphoenolpyruvate => Pyruvate. ATP + Pyruvate <=> ADP + Phosphoenolpyruvate (R00200, EC 2.7.1.40). Catalysed by pyruvate kinase: pkma (133498137), pklr (133500662), pkmb (133502005).
Acetyl phosphate => Acetate. Acetyl phosphate + H2O <=> Acetate + Orthophosphate (R00317, EC 3.6.1.7). Catalysed by acylphosphatase: 133510164.
Acetate <=> Acetyl adenylate. ATP + Acetate <=> Diphosphate + Acetyl adenylate (R00316, EC 6.2.1.1). Catalysed by acetyl-CoA synthetase: acss1 (133496724), acss2 (133504540).
Acetyl adenylate <=> Acetyl-CoA. Acetyl adenylate + CoA <=> AMP + Acetyl-CoA (R00236, EC 6.2.1.1). Catalysed by acetyl-CoA synthetase: acss1, acss2.
Acetyl-CoA => Acetoacetyl-CoA. 2 Acetyl-CoA <=> CoA + Acetoacetyl-CoA (R00238, EC 2.3.1.9). Catalysed by acetyl-CoA C-acetyltransferase: acat1 (133492033), acat2 (133496736).
(S)-Malate <=> Pyruvate. (S)-Malate + NAD+ <=> Pyruvate + CO2 + NADH + H+ (R00214, EC 1.1.1.38). Catalysed by malate dehydrogenase (oxaloacetate-decarboxylating): me2 (133499483).
Pyruvate => Oxaloacetate. ATP + Pyruvate + HCO3- <=> ADP + Orthophosphate + Oxaloacetate (R00344, EC 6.4.1.1). Catalysed by pyruvate carboxylase: 133494610.
Acetyl-CoA => Malonyl-CoA. ATP + Acetyl-CoA + HCO3- <=> ADP + Orthophosphate + Malonyl-CoA (R00742, EC 6.4.1.2). Catalysed by acetyl-CoA carboxylase / biotin carboxylase 2: acacb (133499883); acetyl-CoA carboxylase / biotin carboxylase 1: acaca (133491610).
(R)-Lactate => Pyruvate. (R)-Lactate + 2 Ferricytochrome c <=> Pyruvate + 2 Ferrocytochrome c + 2 H+ (R00197, EC 1.1.2.4). Catalysed by D-lactate dehydrogenase (cytochrome): ldhd (133502636).
Phosphoenolpyruvate => Pyruvate. Nucleoside triphosphate + Pyruvate <=> NDP + Phosphoenolpyruvate (R02320, EC 2.7.1.40). Catalysed by pyruvate kinase: pkma, pklr, pkmb.
Oxaloacetate <=> Phosphoenolpyruvate. GTP + Oxaloacetate <=> GDP + Phosphoenolpyruvate + CO2 (R00431, EC 4.1.1.32). Catalysed by phosphoenolpyruvate carboxykinase (GTP): pck2 (133492919), pck1 (133507255).
Oxaloacetate <=> Phosphoenolpyruvate. ITP + Oxaloacetate <=> IDP + Phosphoenolpyruvate + CO2 (R00726, EC 4.1.1.32). Catalysed by phosphoenolpyruvate carboxykinase (GTP): pck2, pck1.
(S)-Malate <=> Fumarate. (S)-Malate <=> Fumarate + H2O (R01082, EC 4.2.1.2). Catalysed by fumarate hydratase, class II: fh (133503694).
(S)-Lactate <=> Pyruvate. (S)-Lactate + NAD+ <=> Pyruvate + NADH + H+ (R00703, EC 1.1.1.27). Catalysed by L-lactate dehydrogenase: ldhba (133493604), ldha (133501872).
Ethanol <=> Acetaldehyde. Ethanol + NADP+ <=> Acetaldehyde + NADPH + H+ (R00746, EC 1.1.1.2). Catalysed by alcohol dehydrogenase (NADP+): akr1a1a (133499888).
Acetaldehyde <=> Acetate. Acetaldehyde + NAD+ + H2O <=> Acetate + NADH + H+ (R00710, EC 1.2.1.3). Catalysed by aldehyde dehydrogenase (NAD+): aldh3a2b (133491440), 133501484, 133501485, 133504480, aldh16a1 (133513932); aldehyde dehydrogenase family 9 member A1: aldh9a1a.1 (133503009), aldh9a1b (133510408); aldehyde dehydrogenase family 7 member A1: aldh7a1 (133503245).
Ethanol <=> Acetaldehyde. Ethanol + NAD+ <=> Acetaldehyde + NADH + H+ (R00754, EC 1.1.1.1). Catalysed by S-(hydroxymethyl)glutathione dehydrogenase / alcohol dehydrogenase: adh5 (133508813), 133513056.
(R)-S-Lactoylglutathione => (R)-Lactate. (R)-S-Lactoylglutathione + H2O <=> Glutathione + (R)-Lactate (R01736, EC 3.1.2.6). Catalysed by hydroxyacylglutathione hydrolase: hagh (133514024).
(R)-Lactaldehyde <=> Methylglyoxal. (R)-Lactaldehyde + NAD+ <=> Methylglyoxal + NADH + H+ (R02527, EC 1.1.1.79). Catalysed by glyoxylate/hydroxypyruvate reductase: grhprb (133506679), grhpra (133508930).
(R)-S-Lactoylglutathione <=> Methylglyoxal. (R)-S-Lactoylglutathione <=> Glutathione + Methylglyoxal (R02530, EC 4.4.1.5). Catalysed by lactoylglutathione lyase: 133492050, glo1 (133498310).

Modules complete in this genome
Pyruvate oxidation, pyruvate => acetyl-CoA (M00307)
